# Galactose metabolism - Macrotis lagotis (bilby)
KEGG pathway mlao00052
Organism: Macrotis lagotis (bilby) (Eukaryotes > Animals > Mammals > other Metatheria)
Derived from the reference map by orthology, which does not show that the pathway is active here.
Only part of this genome's gene assignments is listed here.
Class: Metabolism > Carbohydrate metabolism

Galactose degradation, Leloir pathway, galactose => alpha-D-glucose-1P (module M00632, complete in this genome)
(1) D-Galactose <=> alpha-D-Galactose (R10619, EC 5.1.3.3). Catalysed by aldose 1-epimerase: GALM (141500693).
(2) alpha-D-Galactose => alpha-D-Galactose 1-phosphate. ATP + alpha-D-Galactose <=> ADP + alpha-D-Galactose 1-phosphate (R01092, EC 2.7.1.6). Catalysed by galactokinase: GALK1 (141514082).
(3) alpha-D-Galactose 1-phosphate + UDP-glucose <=> UDP-alpha-D-galactose + D-Glucose 1-phosphate. UDP-glucose + alpha-D-Galactose 1-phosphate <=> D-Glucose 1-phosphate + UDP-alpha-D-galactose (R00955, EC 2.7.7.12). Catalysed by UDPglucose--hexose-1-phosphate uridylyltransferase: GALT (141495353).
(4) UDP-alpha-D-galactose <=> UDP-glucose. UDP-glucose <=> UDP-alpha-D-galactose (R00291, EC 5.1.3.2). Catalysed by UDP-glucose 4-epimerase: GALE (141508988).

Further reactions
  D-Galactose <=> Galactitol. D-Galactose + NADH + H+ <=> Galactitol + NAD+ (R01093, EC 1.1.1.21). Catalysed by aldehyde reductase: AKR1B1 (141492916).
  D-Tagatose 6-phosphate <=> D-Tagatose 1,6-bisphosphate. D-Tagatose 6-phosphate + ATP <=> D-Tagatose 1,6-bisphosphate + ADP (R03236, EC 2.7.1.11). Catalysed by 6-phosphofructokinase 1: PFKL (141489188), PFKP (141492654), PFKM (141514672).
  D-Tagatose 6-phosphate <=> D-Tagatose 1,6-bisphosphate. CTP + D-Tagatose 6-phosphate <=> CDP + D-Tagatose 1,6-bisphosphate (R03237, EC 2.7.1.11). Catalysed by 6-phosphofructokinase 1: PFKL, PFKP, PFKM.
  D-Tagatose 6-phosphate <=> D-Tagatose 1,6-bisphosphate. UTP + D-Tagatose 6-phosphate <=> UDP + D-Tagatose 1,6-bisphosphate (R03238, EC 2.7.1.11). Catalysed by 6-phosphofructokinase 1: PFKL, PFKP, PFKM.
  D-Tagatose 6-phosphate <=> D-Tagatose 1,6-bisphosphate. ITP + D-Tagatose 6-phosphate <=> IDP + D-Tagatose 1,6-bisphosphate (R03239, EC 2.7.1.11). Catalysed by 6-phosphofructokinase 1: PFKL, PFKP, PFKM.
  D-Galactose <=> Galactitol. D-Galactose + NADPH + H+ <=> Galactitol + NADP+ (R01095, EC 1.1.1.21). Catalysed by aldehyde reductase: AKR1B1.
  UDP-alpha-D-galactose => Lactose. UDP-alpha-D-galactose + D-Glucose <=> UDP + Lactose (R00503, EC 2.4.1.22). Catalysed by beta-1,4-galactosyltransferase 1: B4GALT1 (141498995); beta-1,4-galactosyltransferase 2: B4GALT2 (141512570).
  Lactose => alpha-D-Glucose + D-Galactose. Lactose + H2O <=> alpha-D-Glucose + D-Galactose (R01678, EC 3.2.1.108, 3.2.1.23). Catalysed by lactase-phlorizin hydrolase: LCT (141505814); beta-galactosidase: GLB1 (141492483).
  alpha-D-Glucose <=> alpha-D-Glucose 6-phosphate. ATP + alpha-D-Glucose <=> ADP + alpha-D-Glucose 6-phosphate (R01786, EC 2.7.1.1, 2.7.1.2). Catalysed by hexokinase: HK2 (141503241), HKDC1 (141520682), HK1 (141520683); glucokinase: GCK (141515594).
  alpha-D-Glucose 6-phosphate <=> alpha-D-Glucose. alpha-D-Glucose 6-phosphate + H2O <=> alpha-D-Glucose + Orthophosphate (R01788, EC 3.1.3.9). Catalysed by glucose-6-phosphatase: G6PC1 (141513713), G6PC3 (141513940), G6PC2 (141523378).
  alpha-D-Galactosyl-(1->3)-1D-myo-inositol <=> D-Galactose + myo-Inositol. alpha-D-Galactosyl-(1->3)-1D-myo-inositol + H2O <=> myo-Inositol + D-Galactose (R01194, EC 3.2.1.22). Catalysed by alpha-galactosidase: GLA (141497588).
  Raffinose => Sucrose. Raffinose + H2O <=> D-Galactose + Sucrose (R01103, EC 3.2.1.22). Catalysed by alpha-galactosidase: GLA.
  Sucrose => D-Glucose + D-Fructose. Sucrose + H2O <=> D-Fructose + D-Glucose (R00801, EC 3.2.1.10, 3.2.1.20, 3.2.1.48). Catalysed by sucrase-isomaltase: SI (141491597); lysosomal alpha-glucosidase: 141514291; neutral alpha-glucosidase C: 141522081.
  Melibiose => D-Galactose + D-Glucose. Melibiose + H2O <=> D-Galactose + D-Glucose (R01101, EC 3.2.1.22). Catalysed by alpha-galactosidase: GLA.
  Stachyose => D-Galactose + Raffinose. Stachyose + H2O <=> Raffinose + D-Galactose (R03634, EC 3.2.1.22). Catalysed by alpha-galactosidase: GLA.
  D-Gal alpha 1->6D-Gal alpha 1->6D-Glucose => Melibiose + D-Galactose. D-Gal alpha 1->6D-Gal alpha 1->6D-Glucose + H2O <=> D-Galactose + Melibiose (R05549, EC 3.2.1.22). Catalysed by alpha-galactosidase: GLA.
  D-Glucose 1-phosphate <=> UDP-glucose. UTP + D-Glucose 1-phosphate <=> Diphosphate + UDP-glucose (R00289, EC 2.7.7.9). Catalysed by UTP--glucose-1-phosphate uridylyltransferase: UGP2 (141502430).
  D-Glucose 1-phosphate <=> alpha-D-Glucose 6-phosphate (R00959, EC 5.4.2.2). Catalysed by phosphoglucomutase: 141503278, PGM1 (141512376); phosphoglucomutase / phosphopentomutase: PGM2 (141518017).
  3-beta-D-Galactosyl-sn-glycerol <=> Glycerol + D-Galactose. 3-beta-D-Galactosyl-sn-glycerol + H2O <=> D-Galactose + Glycerol (R01104, EC 3.2.1.22). Catalysed by alpha-galactosidase: GLA.
  Epimelibiose <=> D-Mannose + D-Galactose. Epimelibiose + H2O <=> D-Mannose + D-Galactose (R01329, EC 3.2.1.22). Catalysed by alpha-galactosidase: GLA.
  Melibiitol <=> D-Sorbitol + D-Galactose. Melibiitol + H2O <=> D-Sorbitol + D-Galactose (R02926, EC 3.2.1.22). Catalysed by alpha-galactosidase: GLA.

Modules complete in this genome
  Galactose degradation, Leloir pathway, galactose => alpha-D-glucose-1P (M00632)
  UDP-Gal biosynthesis, Gal => UDP-Gal (M00554)
